Pathway: Pertussis - Nitrosospira lacus
KEGG pathway nlc05133
Organism: Nitrosospira lacus (Prokaryotes > Bacteria > Betaproteobacteria > Nitrosospira)
Derived from the reference map by orthology, which does not show that the pathway is active here.
Class: Human Diseases > Infectious disease: bacterial

Genes:
- EBAPG3_014595: channel protein TolC [K12340]
